A KEGG organism pathway
Organism: Burkholderia oklahomensis EO147 (Prokaryotes > Bacteria > Betaproteobacteria > Burkholderia)
Derived from the reference map by orthology, which does not show that the pathway is active here.

## Genes
* rpsA (DM82_2140): ribosomal protein S1 [K02945]
* rpsB (DM82_1743): ribosomal protein S2 [K02967]
* rpsC (DM82_2909): ribosomal protein S3 [K02982]
* rpsD (DM82_2890): ribosomal protein S4 [K02986]
* rpsE (DM82_2898): ribosomal protein S5 [K02988]
* rpsF (DM82_1559): ribosomal protein S6 [K02990]
* rpsG (DM82_2919): ribosomal protein S7 [K02992]
* DM82_2901: ribosomal S8 family protein [K02994]
* DM82_2577: ribosomal S9/S16 family protein [K02996]
* rpsJ (DM82_2916): ribosomal protein S10 [K02946]
* rpsK (DM82_2891): 30S ribosomal protein S11 [K02948]
* rpsL (DM82_2920): ribosomal protein S12 [K02950]
* rpsM (DM82_2892): 30S ribosomal protein S13 [K02952]
* DM82_2902: ribosomal S14p/S29e family protein [K02954]
* rpsO (DM82_619): ribosomal protein S15 [K02956]
* rpsP (DM82_2117): ribosomal protein S16 [K02959]
* rpsQ (DM82_2906): 30S ribosomal protein S17 [K02961]
* rpsR (DM82_1557): ribosomal protein S18 [K02963]
* rpsS (DM82_2911): ribosomal protein S19 [K02965]
* rpsT (DM82_260): ribosomal protein S20 [K02968]
* rpsU (DM82_6033): ribosomal protein S21 [K02970]
* rpsU (DM82_3021): ribosomal protein S21 [K02970]
* rpsU (DM82_489): ribosomal protein S21 [K02970]
* rplA (DM82_2926): ribosomal protein L1 [K02863]
* rplB (DM82_2912): ribosomal protein L2 [K02886]
* rplC (DM82_2915): 50S ribosomal protein L3 [K02906]
* rplD (DM82_2914): 50S ribosomal protein L4 [K02926]
* DM82_2903: ribosomal L5 family protein [K02931]
* rplF (DM82_2900): ribosomal protein L6 [K02933]
* rplL (DM82_2924): ribosomal protein L7/L12 [K02935]
* rplI (DM82_1556): ribosomal protein L9 [K02939]
* DM82_2925: ribosomal L10 family protein [K02864]
* rplK (DM82_2927): ribosomal protein L11 [K02867]
* rplM (DM82_2578): ribosomal protein L13 [K02871]
* rplN (DM82_2905): ribosomal protein L14 [K02874]
* rplO (DM82_2896): ribosomal protein L15 [K02876]
* rplP (DM82_2908): ribosomal protein L16 [K02878]
* rplQ (DM82_2888): ribosomal protein L17 [K02879]
* rplR (DM82_2899): ribosomal protein L18 [K02881]
* rplS (DM82_2114): ribosomal protein L19 [K02884]
* rplT (DM82_1004): ribosomal protein L20 [K02887]
* rplU (DM82_2670): ribosomal protein L21 [K02888]
* rplV (DM82_2910): ribosomal protein L22 [K02890]
* rplW (DM82_2913): 50S ribosomal protein L23 [K02892]
* rplX (DM82_2904): ribosomal protein L24 [K02895]
* DM82_3735: ribosomal protein L25, Ctc-form [K02897]
* rpmA (DM82_2669): ribosomal protein L27 [K02899]
* rpmB (DM82_307): ribosomal protein L28 [K02902]
* rpmC (DM82_2907): ribosomal protein L29 [K02904]
* rpmD (DM82_2897): ribosomal protein L30 [K02907]
* rpmE (DM82_1513): ribosomal protein L31 [K02909]
* rpmF (DM82_2064): ribosomal protein L32 [K02911]
* rpmG (DM82_306): ribosomal protein L33 [K02913]
* rpmH (DM82_3263): ribosomal protein L34 [K02914]
* rpmI (DM82_1003): ribosomal protein L35 [K02916]
* rpmJ (DM82_2893): ribosomal protein L36 [K02919]
* DM82_4427: 16S ribosomal RNA [K01977]
* DM82_661: 16S ribosomal RNA [K01977]
* DM82_2941: 16S ribosomal RNA [K01977]
* DM82_2714: 16S ribosomal RNA [K01977]
* DM82_4431: 23S ribosomal RNA [K01980]
* DM82_2937: 23S ribosomal RNA [K01980]
* DM82_2710: 23S ribosomal RNA [K01980]
* DM82_664: 23S ribosomal RNA [K01980]
* DM82_4432: 5S ribosomal RNA [K01985]
* DM82_665: 5S ribosomal RNA [K01985]
* DM82_2709: 5S ribosomal RNA [K01985]
* DM82_2936: 5S ribosomal RNA [K01985]

This pathway is Ribosome - Burkholderia oklahomensis EO147.
KEGG pathway bok03010
Class: Genetic Information Processing > Translation
